UMP biosynthesis via de novo pathway in Chryseobacterium wanjuense

Class: Pyrimidine metabolism. Proteins placed by automatic annotation (unreviewed entries).

Sub-pathway: (S)-dihydroorotate from bicarbonate
Step 1 of 3: carbamoyl-phosphate synthase (glutamine-hydrolyzing) (EC 6.3.5.5); glutaminase (EC 3.5.1.2). Genes: carA (SAMN05421841_2012, A0A1I0QMF5)
  hydrogencarbonate + L-glutamine + 2 ATP + H2O = carbamoyl phosphate + L-glutamate + 2 ADP + phosphate + 2 H(+) [RHEA:18633]
  L-glutamine + H2O = L-glutamate + NH4(+) [RHEA:15889]
Step 1 of 3: carbamoyl-phosphate synthase (glutamine-hydrolyzing) (EC 6.3.5.5); carbamoyl-phosphate synthase (ammonia) (EC 6.3.4.16). Genes: carB (SAMN05421841_2011, A0A1I0QMV8)
  hydrogencarbonate + L-glutamine + 2 ATP + H2O = carbamoyl phosphate + L-glutamate + 2 ADP + phosphate + 2 H(+) [RHEA:18633]
  hydrogencarbonate + NH4(+) + 2 ATP = carbamoyl phosphate + 2 ADP + phosphate + 2 H(+) [RHEA:18029]
Step 2 of 3: aspartate carbamoyltransferase (EC 2.1.3.2). Genes: pyrB (SAMN05421841_2013, A0A1I0QMV9)
  carbamoyl phosphate + L-aspartate = N-carbamoyl-L-aspartate + phosphate + H(+) [RHEA:20013]

Sub-pathway: orotate from (S)-dihydroorotate (quinone route)
Step 1 of 1: dihydroorotate dehydrogenase (quinone) (EC 1.3.5.2). Genes: pyrD (SAMN05421841_2845, A0A1I0RMD4)
  (S)-dihydroorotate + a quinone = orotate + a quinol [RHEA:30187]

Sub-pathway: UMP from orotate
Step 1 of 2: orotate phosphoribosyltransferase (EC 2.4.2.10). Genes: pyrE (SAMN05421841_0116, A0A1I0MP85)
  orotidine 5'-phosphate + diphosphate = orotate + 5-phospho-alpha-D-ribose 1-diphosphate [RHEA:10380]
